Glycine biosynthesis in Blastomonas natatoria

Class: Amino-acid biosynthesis. Proteins placed by automatic annotation (unreviewed entries).

Sub-pathway: glycine from L-serine
Step 1 of 1: glycine hydroxymethyltransferase (EC 2.1.2.1). Genes: glyA (C7451_101396, A0A2V3VER5)
  (6R)-5,10-methylene-5,6,7,8-tetrahydrofolate + glycine + H2O = (6S)-5,6,7,8-tetrahydrofolate + L-serine [RHEA:15481]
